EMBL GEMs Shimwellia blattae DSM 4481 NBRC 105725: Membrane bioenergetics
Organism: Shimwellia blattae DSM 4481 NBRC 105725
3 reactions and 2 genes.
The model file names no subsystems; reactions are grouped by the subsystem or pathway that their identifiers have in BiGG, VMH, KEGG or MetaCyc, so a group may be only a fragment of its pathway.

- FMN + H+ + NADPH → NADP+ + Flavin mononucleotide reduced in the cytosol. FMN reductase  NADPH dependent, encoded by WP_002439469.1.
- H+ + NADH + Menaquinone 7 → NAD+ + Menaquinol 7 in the cytosol. NADH dehydrogenase  Menaquinone 7  no proton, encoded by WP_002440601.1.
- 2 H+ [cytosol] + Nitrate [cytosol] + Menaquinol 7 [cytosol] → H2O [cytosol] + Nitrite [cytosol] + 2 H+ [extracellular space] + Menaquinone 7 [cytosol]. Nitrate reductase, no gene assigned.

Genes: WP_002439469.1, WP_002440601.1